# Biosynthesis of unsaturated fatty acids - Pseudomonas tensinigenes
KEGG pathway ptz01040
Organism: Pseudomonas tensinigenes (Prokaryotes > Bacteria > other Gammaproteobacteria > Pseudomonas)
Projected from a reference pathway through KEGG orthologs, so not all of it need apply to this organism.
Class: Metabolism > Lipid metabolism

[Reactions]
  Palmitoyl-CoA => Hexadecanoic acid. Palmitoyl-CoA + H2O <=> CoA + Hexadecanoic acid (R01274, EC 3.1.2.2, 3.1.2.20, 3.1.2.-). Catalysed by acyl-CoA thioesterase I: HU718_021670; acyl-CoA thioesterase II: tesB (HU718_026535); acyl-CoA thioesterase: HU718_000540.
  Stearoyl-CoA => Oleoyl-CoA. Stearoyl-CoA + 2 Ferrocytochrome b5 + Oxygen + 2 H+ <=> Oleoyl-CoA + 2 Ferricytochrome b5 + 2 H2O (R02222, EC 1.14.19.1). Catalysed by stearoyl-CoA desaturase (Delta-9 desaturase): HU718_001945.
  Palmitoyl-CoA => Palmitoleoyl-CoA. Palmitoyl-CoA + 2 Ferrocytochrome b5 + Oxygen + 2 H+ <=> Palmitoleoyl-CoA + 2 Ferricytochrome b5 + 2 H2O (R12173, EC 1.14.19.1). Catalysed by stearoyl-CoA desaturase (Delta-9 desaturase): HU718_001945.
